Organism: Danio rerio

Receptors in cell-cell communication lists:
1. cd8a: listed by ConnectomeDB2025; inferred from the human pair; PMID 24104458
2. mhc1lca: listed by ConnectomeDB2025; inferred from the human pair; PMID 24104458
3. zgc:198329: listed by ConnectomeDB2025; inferred from the human pair; PMID 15905509

Ligand: ceacam1